Epigenetic regulation by WDR5-containing histone modifying complexes

Organism: Danio rerio
Source: Reactome R-DRE-9917777

Inferred computationally, by protein orthology, from the curated human pathway; names of forms and residue numbers follow that pathway's proteins.

Evidence (PubMed): 18840606, 19703992, 34440566, 24081332, 25998713, 22158900, 23508102, 27257261, 31128216, 24368734, 19556245, 17500065, 23470558, 29385767

Parent pathway: Epigenetic regulation of gene expression
Contains the pathways:
- Formation of WDR5-containing histone-modifying complexes
- Epigenetic regulation of gene expression by MLL3 and MLL4 complexes

Genes (sub-pathways included) (28): E7FE07, F8W2F9, R4GE15, h2af1al, h2ax, h2ax1, h2az2a, h2az2b, hist1h2a10, hist1h2a3, hist1h2a4, hist1h2a6, hist2h2l, hist2h3ca1, kmt2a, pparg, rxraa, si:ch1073-153i20.5, si:ch1073-159d7.11, si:ch1073-159d7.2, si:ch211-113a14.25, si:dkey-23a13.22, si:dkey-261m9.19, si:dkey-261m9.6, tasp1, zgc:173585, zgc:173587, zgc:194989